Sphingolipid metabolism in Anopheles coluzzii

Class: Lipid metabolism. Proteins placed by automatic annotation (unreviewed entries).

Member. Genes: ACON001761 (A0A6E8VEU2)
  sphinganine + octadecanoyl-CoA = N-(octadecanoyl)-sphinganine + CoA + H(+) [RHEA:36547]
Member. Genes: ACON012412 (A0A6E8W4R9)
  UDP-alpha-D-xylose + an N-acylsphing-4-enine = a beta-D-xylosyl-(1<->1')-N-acylsphing-4-enine + UDP + H(+) [RHEA:70243]
  N-(9Z-octadecenoyl)-sphing-4-enine + UDP-alpha-D-xylose = beta-D-xylosyl-(1<->1')-N-(9Z-octadecenoyl)-sphing-4-enine + UDP + H(+) [RHEA:70247]
Other members. Genes: ACON010386 (A0A6E8W080)
